# EFEMP1
Organism: Canis lupus familiaris

Receptors in cell-cell communication lists:
- EGFR: listed by ConnectomeDB2025; inferred from the human pair; PMID 19804359